Organism: Mus musculus (translated from human by orthology)

Regulation collected from pathway and interaction resources:
- Phosphorylation at Ser366 by Mapk1 [PhosphoSite]

Target: Safb
Identifier: D3YXK2
Protein name: Scaffold attachment factor B1